A KEGG organism pathway
Organism: Methanosarcina acetivorans (Prokaryotes > Archaea > Methanobacteriota > Methanosarcina)
Projected from a reference pathway through KEGG orthologs, so not all of it need apply to this organism.

## Reactions
- 2,5-Dichloro-carboxymethylenebut-2-en-4-olide => 2,5-Dichloro-4-oxohex-2-enedioate. 2,5-Dichloro-carboxymethylenebut-2-en-4-olide + H2O <=> 2,5-Dichloro-4-oxohex-2-enedioate (R06835, EC 3.1.1.45). Catalysed by carboxymethylenebutenolidase: MA_1571.
- cis-2-Chloro-4-carboxymethylenebut-2-en-1,4-olide => 2-Chloromaleylacetate. cis-2-Chloro-4-carboxymethylenebut-2-en-1,4-olide + H2O <=> 2-Chloromaleylacetate (R05511, EC 3.1.1.45). Catalysed by carboxymethylenebutenolidase: MA_1571.
- trans-4-Carboxymethylenebut-2-en-4-olide => 2-Maleylacetate. trans-4-Carboxymethylenebut-2-en-4-olide + H2O <=> 2-Maleylacetate (R06838, EC 3.1.1.45). Catalysed by carboxymethylenebutenolidase: MA_1571.
- cis-4-Carboxymethylenebut-2-en-4-olide => 2-Maleylacetate. cis-4-Carboxymethylenebut-2-en-4-olide + H2O <=> 2-Maleylacetate (R03893, EC 3.1.1.45). Catalysed by carboxymethylenebutenolidase: MA_1571.
- Protoanemonin => cis-Acetylacrylate. Protoanemonin + H2O <=> cis-Acetylacrylate (R05510, EC 3.1.1.45). Catalysed by carboxymethylenebutenolidase: MA_1571.
- 2,3,5-Trichlorodienelactone => 2,3,5-Trichloromaleylacetate. 2,3,5-Trichlorodienelactone + H2O <=> 2,3,5-Trichloromaleylacetate (R09136, EC 3.1.1.45). Catalysed by carboxymethylenebutenolidase: MA_1571.

This pathway is Chlorocyclohexane and chlorobenzene degradation - Methanosarcina acetivorans.
KEGG pathway mac00361
Class: Metabolism > Xenobiotics biodegradation and metabolism
